A KEGG organism pathway
Organism: Mycobacterium paraintracellulare (Prokaryotes > Bacteria > Actinomycetota > Mycobacterium)
Genes are placed on KEGG's reference pathway by orthology. The organism may not use every step.

Reaction sequence 1
1) D-Galactose <=> alpha-D-Galactose (R10619, EC 5.1.3.3). Catalysed by aldose 1-epimerase: OCQ_48110.
2) alpha-D-Galactose => alpha-D-Galactose 1-phosphate. ATP + alpha-D-Galactose <=> ADP + alpha-D-Galactose 1-phosphate (R01092, EC 2.7.1.6). Catalysed by galactokinase: OCQ_45600.
3) alpha-D-Galactose 1-phosphate + UDP-glucose <=> UDP-alpha-D-galactose + D-Glucose 1-phosphate. UDP-glucose + alpha-D-Galactose 1-phosphate <=> D-Glucose 1-phosphate + UDP-alpha-D-galactose (R00955, EC 2.7.7.12). Catalysed by UDPglucose--hexose-1-phosphate uridylyltransferase: OCQ_45610.
4) UDP-alpha-D-galactose <=> UDP-glucose. UDP-glucose <=> UDP-alpha-D-galactose (R00291, EC 5.1.3.2). Catalysed by UDP-glucose 4-epimerase: OCQ_04510, OCQ_37120, OCQ_46490.

Further reactions
- UDP-alpha-D-galactose <=> UDP-alpha-D-galactofuranose (R00505, EC 5.4.99.9). Catalysed by UDP-galactopyranose mutase: OCQ_02120.
- D-Tagatose 6-phosphate <=> D-Tagatose 1,6-bisphosphate. D-Tagatose 6-phosphate + ATP <=> D-Tagatose 1,6-bisphosphate + ADP (R03236, EC 2.7.1.11). Catalysed by ATP-dependent phosphofructokinase / diphosphate-dependent phosphofructokinase: OCQ_37980.
- alpha-D-Glucose <=> alpha-D-Glucose 6-phosphate. ATP + alpha-D-Glucose <=> ADP + alpha-D-Glucose 6-phosphate (R01786, EC 2.7.1.2). Catalysed by glucokinase: OCQ_45190.
- Sucrose => D-Glucose + D-Fructose. Sucrose + H2O <=> D-Fructose + D-Glucose (R00801, EC 3.2.1.20). Catalysed by alpha-glucosidase: OCQ_15250.
- D-Glucose 1-phosphate <=> UDP-glucose. UTP + D-Glucose 1-phosphate <=> Diphosphate + UDP-glucose (R00289, EC 2.7.7.9). Catalysed by UTP--glucose-1-phosphate uridylyltransferase: OCQ_09850.
- D-Glucose 1-phosphate <=> alpha-D-Glucose 6-phosphate (R00959, EC 5.4.2.2). Catalysed by phosphoglucomutase: OCQ_39260.

Compounds on the reference map, across all species
UDP-glucose; D-Glucose; UDP-alpha-D-galactose; Sucrose; D-Fructose; D-Glucose 1-phosphate; Glycerone phosphate; Glycerol; D-Glyceraldehyde 3-phosphate; D-Galactose; myo-Inositol; D-Mannose; Lactose; alpha-D-Glucose; alpha-D-Galactose 1-phosphate; Raffinose; alpha-D-Glucose 6-phosphate; D-Sorbitol; D-Tagatose; D-Galactonate; D-Tagatose 6-phosphate; D-Galactose 6-phosphate; N-Acetyl-D-galactosamine; 2-Dehydro-3-deoxy-D-galactonate; alpha-D-Galactosyl-(1->3)-1D-myo-inositol; 2-Dehydro-3-deoxy-6-phospho-D-galactonate; Stachyose; Galactitol; D-Galactosamine; D-Galactono-1,4-lactone; D-Tagatose 1,6-bisphosphate; Lactose 6'-phosphate; Melibiitol; Epimelibiose; 3-beta-D-Galactosyl-sn-glycerol; Melibiose; D-Gal alpha 1->6D-Gal alpha 1->6D-Glucose; Galactan; Galactitol 1-phosphate; N-Acetyl-D-galactosamine 6-phosphate; D-Galactosamine 6-phosphate

The pathway described above: Galactose metabolism - Mycobacterium paraintracellulare
KEGG pathway mir00052
Class: Metabolism > Carbohydrate metabolism

Modules complete in this genome
- Galactose degradation, Leloir pathway, galactose => alpha-D-glucose-1P (M00632)
- UDP-Gal biosynthesis, Gal => UDP-Gal (M00554)
- UDP-Galf biosynthesis, UDP-Glc => UDP-Galf (M01004)
